A KEGG organism pathway
Organism: Paracrocinitomix mangrovi (Prokaryotes > Bacteria > Bacteroidota > Paracrocinitomix)
Derived from the reference map by orthology, which does not show that the pathway is active here.

## Reactions
* D-Glucose 1-phosphate => dTDP-glucose. dTTP + D-Glucose 1-phosphate <=> Diphosphate + dTDP-glucose (R02328, EC 2.7.7.24). Catalysed by glucose-1-phosphate thymidylyltransferase: rfbA (K6119_04915), K6119_13855.
* dTDP-glucose => dTDP-4-oxo-6-deoxy-D-glucose. dTDP-glucose <=> dTDP-4-oxo-6-deoxy-D-glucose + H2O (R06513, EC 4.2.1.46). Catalysed by dTDP-glucose 4,6-dehydratase: K6119_07360, rfbB (K6119_07380).

Name of this pathway: Acarbose and validamycin biosynthesis - Paracrocinitomix mangrovi
KEGG pathway crm00525
Class: Metabolism > Biosynthesis of other secondary metabolites
